# C5-Branched dibasic acid metabolism - Pistricoccus aurantiacus
KEGG pathway paur00660
Organism: Pistricoccus aurantiacus (Prokaryotes > Bacteria > other Gammaproteobacteria > Pistricoccus)
Projected from a reference pathway through KEGG orthologs, so not all of it need apply to this organism.
Class: Metabolism > Carbohydrate metabolism

## Isoleucine biosynthesis, pyruvate => 2-oxobutanoate (module M00535, partly present)
1. Pyruvate => (R)-2-Methylmalate. Reaction R07399. No gene is listed for this step.
2. (R)-2-Methylmalate <=> 2-Methylmaleate. (R)-2-Methylmalate <=> 2-Methylmaleate + H2O (R03896, EC 4.2.1.35). Catalysed by 3-isopropylmalate/(R)-2-methylmalate dehydratase large subunit: leuC (FGL86_15610); 3-isopropylmalate/(R)-2-methylmalate dehydratase small subunit: leuD (FGL86_15605).
3. 2-Methylmaleate <=> D-erythro-3-Methylmalate. 2-Methylmaleate + H2O <=> D-erythro-3-Methylmalate (R03898, EC 4.2.1.35). Catalysed by 3-isopropylmalate/(R)-2-methylmalate dehydratase large subunit: leuC; 3-isopropylmalate/(R)-2-methylmalate dehydratase small subunit: leuD.
4. D-erythro-3-Methylmalate <=> 2-Oxobutanoate. 2-Oxobutanoate + CO2 + NADH + H+ <=> D-erythro-3-Methylmalate + NAD+ (R00994, EC 1.1.1.85). Catalysed by 3-isopropylmalate dehydrogenase: leuB (FGL86_15600).

## Further reactions
  Pyruvate => (S)-2-Acetolactate. (S)-2-Acetolactate + CO2 <=> 2 Pyruvate (R00226, EC 2.2.1.6). Catalysed by acetolactate synthase I/II/III large subunit: FGL86_07005; acetolactate synthase I/III small subunit: ilvN (FGL86_07010).
  Itaconate <=> Itaconyl-CoA. ATP + Itaconate + CoA <=> ADP + Orthophosphate + Itaconyl-CoA (R02404, EC 6.2.1.5). Catalysed by succinyl-CoA synthetase alpha subunit: sucD (FGL86_10165); succinyl-CoA synthetase beta subunit: sucC (FGL86_10160).
